A KEGG organism pathway
Organism: Stenotrophomonas sp. KCTC 12332 (Prokaryotes > Bacteria > other Gammaproteobacteria > Stenotrophomonas)
Projected from a reference pathway through KEGG orthologs, so not all of it need apply to this organism.

[Reaction sequence 1 (genes listed for only part of it)]
Step 1: D-Glyceraldehyde 3-phosphate + Pyruvate <=> 1-Deoxy-D-xylulose 5-phosphate. Pyruvate + D-Glyceraldehyde 3-phosphate <=> 1-Deoxy-D-xylulose 5-phosphate + CO2 (R05636, EC 2.2.1.7). Catalysed by 1-deoxy-D-xylulose-5-phosphate synthase: AXG53_02565.
Step 2: 1-Deoxy-D-xylulose 5-phosphate => 2-C-Methyl-D-erythritol 4-phosphate. 2-C-Methyl-D-erythritol 4-phosphate + NADP+ <=> 1-Deoxy-D-xylulose 5-phosphate + NADPH + H+ (R05688, EC 1.1.1.267). Catalysed by 1-deoxy-D-xylulose-5-phosphate reductoisomerase: AXG53_03315.
Step 3: 2-C-Methyl-D-erythritol 4-phosphate => 4-(Cytidine 5'-diphospho)-2-C-methyl-D-erythritol. 2-C-Methyl-D-erythritol 4-phosphate + CTP <=> 4-(Cytidine 5'-diphospho)-2-C-methyl-D-erythritol + Diphosphate (R05633, EC 2.7.7.60). Catalysed by 2-C-methyl-D-erythritol 4-phosphate cytidylyltransferase: AXG53_10355.
Step 4: 4-(Cytidine 5'-diphospho)-2-C-methyl-D-erythritol => 2-Phospho-4-(cytidine 5'-diphospho)-2-C-methyl-D-erythritol. 4-(Cytidine 5'-diphospho)-2-C-methyl-D-erythritol + ATP <=> 2-Phospho-4-(cytidine 5'-diphospho)-2-C-methyl-D-erythritol + ADP (R05634, EC 2.7.1.148). Catalysed by 4-diphosphocytidyl-2-C-methyl-D-erythritol kinase: AXG53_13655.
Step 5: 2-Phospho-4-(cytidine 5'-diphospho)-2-C-methyl-D-erythritol => 2-C-Methyl-D-erythritol 2,4-cyclodiphosphate. 2-Phospho-4-(cytidine 5'-diphospho)-2-C-methyl-D-erythritol <=> 2-C-Methyl-D-erythritol 2,4-cyclodiphosphate + CMP (R05637, EC 4.6.1.12). Catalysed by 2-C-methyl-D-erythritol 2,4-cyclodiphosphate synthase: AXG53_10350.
Step 6: 2-C-Methyl-D-erythritol 2,4-cyclodiphosphate => 1-Hydroxy-2-methyl-2-butenyl 4-diphosphate. 2-C-Methyl-D-erythritol 2,4-cyclodiphosphate + 2 Reduced ferredoxin <=> 1-Hydroxy-2-methyl-2-butenyl 4-diphosphate + H2O + 2 Oxidized ferredoxin (R08689, EC 1.17.7.1). Catalysed by (E)-4-hydroxy-3-methylbut-2-enyl-diphosphate synthase: ispG (AXG53_10125). Alternatively: 1-Hydroxy-2-methyl-2-butenyl 4-diphosphate + H2O + Oxidized flavodoxin <=> 2-C-Methyl-D-erythritol 2,4-cyclodiphosphate + Reduced flavodoxin (R10859, EC 1.17.7.3). Catalysed by (E)-4-hydroxy-3-methylbut-2-enyl-diphosphate synthase: ispG.
Step 7: 1-Hydroxy-2-methyl-2-butenyl 4-diphosphate => Isopentenyl diphosphate. 1-Hydroxy-2-methyl-2-butenyl 4-diphosphate + 2 Reduced ferredoxin + 2 H+ <=> Isopentenyl diphosphate + 2 Oxidized ferredoxin + H2O (R05884, EC 1.17.7.4). Catalysed by 4-hydroxy-3-methylbut-2-en-1-yl diphosphate reductase: ispH (AXG53_03750).
Step 8: Isopentenyl diphosphate <=> Dimethylallyl diphosphate. Reaction R01123. No gene is listed for this step.

[Reaction sequence 2 (genes listed for only part of it)]
Step 1: Dimethylallyl diphosphate + Isopentenyl diphosphate => Geranyl diphosphate. Dimethylallyl diphosphate + Isopentenyl diphosphate <=> Diphosphate + Geranyl diphosphate (R01658, EC 2.5.1.1). Catalysed by farnesyl diphosphate synthase: AXG53_10985.
Step 2: Geranyl diphosphate + Isopentenyl diphosphate => trans,trans-Farnesyl diphosphate. Geranyl diphosphate + Isopentenyl diphosphate <=> Diphosphate + trans,trans-Farnesyl diphosphate (R02003, EC 2.5.1.10). Catalysed by farnesyl diphosphate synthase: AXG53_10985.
Step 3: trans,trans-Farnesyl diphosphate + Isopentenyl diphosphate => Geranylgeranyl diphosphate. Reaction R02061. No gene is listed for this step.

[Further reactions]
- Acetyl-CoA <=> Acetoacetyl-CoA. 2 Acetyl-CoA <=> CoA + Acetoacetyl-CoA (R00238, EC 2.3.1.9). Catalysed by acetyl-CoA C-acetyltransferase: AXG53_11470, AXG53_18610.
- (S)-3-Hydroxy-3-methylglutaryl-CoA <=> (R)-Mevalonate. (R)-Mevalonate + CoA + 2 NAD+ <=> (S)-3-Hydroxy-3-methylglutaryl-CoA + 2 NADH + 2 H+ (R02081, EC 1.1.1.88). Catalysed by hydroxymethylglutaryl-CoA reductase: AXG53_08000.
- 1-Hydroxy-2-methyl-2-butenyl 4-diphosphate => Dimethylallyl diphosphate. Dimethylallyl diphosphate + 2 Oxidized ferredoxin + H2O <=> 1-Hydroxy-2-methyl-2-butenyl 4-diphosphate + 2 Reduced ferredoxin + 2 H+ (R08210, EC 1.17.7.4). Catalysed by 4-hydroxy-3-methylbut-2-en-1-yl diphosphate reductase: ispH.
- trans,trans-Farnesyl diphosphate => di-trans,poly-cis-Undecaprenyl diphosphate. trans,trans-Farnesyl diphosphate + 8 Isopentenyl diphosphate <=> di-trans,poly-cis-Undecaprenyl diphosphate + 8 Diphosphate (R06447, EC 2.5.1.31). Catalysed by undecaprenyl diphosphate synthase: AXG53_03305.
- trans,trans-Farnesyl diphosphate => all-trans-Octaprenyl diphosphate. trans,trans-Farnesyl diphosphate + 5 Isopentenyl diphosphate <=> all-trans-Octaprenyl diphosphate + 5 Diphosphate (R09248, EC 2.5.1.90). Catalysed by octaprenyl-diphosphate synthase: AXG53_12000.

[Compounds on the reference map, across all species]
Pyruvate; Acetyl-CoA; D-Glyceraldehyde 3-phosphate; Isopentenyl diphosphate; Dimethylallyl diphosphate; Acetoacetyl-CoA; Geranyl diphosphate; Geranylgeranyl diphosphate; (S)-3-Hydroxy-3-methylglutaryl-CoA; (R)-Mevalonate; trans,trans-Farnesyl diphosphate; (R)-5-Phosphomevalonate; (2E,6E)-Farnesol; (R)-5-Diphosphomevalonate; all-trans-Hexaprenyl diphosphate; cis-1,4-Polyisoprene; 2-trans,6-trans-Farnesal; all-trans-Nonaprenyl diphosphate; all-trans-Octaprenyl diphosphate; all-trans-Heptaprenyl diphosphate; all-trans-Pentaprenyl diphosphate; Protein C-terminal S-farnesyl-L-cysteine; di-trans,poly-cis-Undecaprenyl diphosphate; Protein C-terminal S-farnesyl-L-cysteine methyl ester; Phytyl diphosphate; ditrans,polycis-Polyprenyl diphosphate; Polyprenol; 2-C-Methyl-D-erythritol 4-phosphate; 4-(Cytidine 5'-diphospho)-2-C-methyl-D-erythritol; 2-Phospho-4-(cytidine 5'-diphospho)-2-C-methyl-D-erythritol; 1-Deoxy-D-xylulose 5-phosphate; 2-C-Methyl-D-erythritol 2,4-cyclodiphosphate; 1-Hydroxy-2-methyl-2-butenyl 4-diphosphate; Isoprene; 2-cis,6-trans-Farnesyl diphosphate; all-trans-Decaprenyl diphosphate; trans,octacis-Decaprenyl diphosphate; Farnesylcysteine; 2-cis,6-cis-Farnesyl diphosphate; tritrans,heptacis-Undecaprenyl diphosphate; trans,polycis-Polyprenyl diphosphate; S-Farnesyl protein; trans,trans-Farnesyl phosphate; Isopentenyl phosphate; (R)-Mevalonate 3-phosphate; (R)-Mevalonate 3,5-bisphosphate; trans-Anhydromevalonate 5-phosphate

The pathway described above: Terpenoid backbone biosynthesis - Stenotrophomonas sp. KCTC 12332
KEGG pathway stek00900
Class: Metabolism > Metabolism of terpenoids and polyketides

Terpenoids, also known as isoprenoids, are a large class of natural products consisting of isoprene (C5) units. There are two biosynthetic pathways, the mevalonate pathway and the non-mevalonate pathway or the MEP/DOXP pathway, for the terpenoid building blocks: isopentenyl diphosphate (IPP) and dimethylallyl diphosphate (DMAPP). The action of prenyltransferases then generates higher-order building blocks: geranyl diphosphate (GPP), farsenyl diphosphate (FPP), and geranylgeranyl diphosphate (GGPP), which are the precursors of monoterpenoids (C10), sesquiterpenoids (C15), and diterpenoids (C20), respectively. Condensation of these building blocks gives rise to the precursors of sterols (C30) and carotenoids (C40). The MEP/DOXP pathway is absent in higher animals and fungi, but in green plants the MEP/DOXP and mevalonate pathways co-exist in separate cellular compartments. The MEP/DOXP pathway, operating in the plastids, is responsible for the formation of essential oil monoterpenes and linalyl acetate, some sesquiterpenes, diterpenes, and carotenoids and phytol. The mevalonate pathway, operating in the cytosol, gives rise to triterpenes, sterols, and most sesquiterpenes.

[Related pathways]
- Glycolysis / Gluconeogenesis; Ubiquinone and other terpenoid-quinone biosynthesis; Cysteine and methionine metabolism
